3-deoxy-D-manno-octulosonate biosynthesis in Burkholderia lata

Class: Carbohydrate biosynthesis. Proteins placed by automatic annotation (unreviewed entries).

Sub-pathway: 3-deoxy-D-manno-octulosonate from D-ribulose 5-phosphate
Step 2 of 3: 3-deoxy-8-phosphooctulonate synthase (EC 2.5.1.55). Genes: kdsA (Bcep18194_A5414, Q39EV8), kdsA (Bcep18194_C7392, Q39M80)
  D-arabinose 5-phosphate + phosphoenolpyruvate + H2O = 3-deoxy-alpha-D-manno-2-octulosonate-8-phosphate + phosphate [RHEA:14053]
